Organism: Marisediminitalea alba. Proteins placed by automatic annotation (unreviewed entries).

Sub-pathway: CTP from cytidine
Step 1 of 3: uridine/cytidine kinase (EC 2.7.1.48). Genes: C6Y40_05975 (A0A2S9VDG1)
  cytidine + ATP = CMP + ADP + H(+) [RHEA:24674]
  uridine + ATP = UMP + ADP + H(+) [RHEA:16825]

Pathway: CTP biosynthesis via salvage pathway (pyrimidine metabolism) in Marisediminitalea alba.
